A KEGG organism pathway
Organism: Brugia malayi (filaria) (Eukaryotes > Animals > other Ecdysozoa > Nematodes)
Genes are placed on KEGG's reference pathway by orthology. The organism may not use every step.
Only part of this genome's gene assignments is listed here.

Reactions
* Riboflavin => FMN. ATP + Riboflavin <=> ADP + FMN (R00549, EC 2.7.1.26). Catalysed by riboflavin kinase: Bm1427 (BM_BM1427).
* FMN => FAD. ATP + FMN <=> Diphosphate + FAD (R00161, EC 2.7.7.2). Catalysed by FAD synthetase: Bma-flad-1 (BM_BM5400).
* FMN => Riboflavin. FMN + H2O <=> Riboflavin + Orthophosphate (R00548, EC 3.1.3.2). Catalysed by lysosomal acid phosphatase: Bm2418 (BM_BM2418), Bma-pho-14 (BM_BM5759).

The pathway described above: Riboflavin metabolism - Brugia malayi (filaria)
KEGG pathway bmy00740
Class: Metabolism > Metabolism of cofactors and vitamins
